A KEGG organism pathway
Organism: Riemerella anatipestifer ATCC 11845 = DSM 15868 (Prokaryotes > Bacteria > Bacteroidota > Riemerella)
Genes are placed on KEGG's reference pathway by orthology. The organism may not use every step.

Reaction sequence 1
1. L-Serine => O-Acetyl-L-serine. L-Serine + Acetyl-CoA <=> O-Acetyl-L-serine + CoA (R00586, EC 2.3.1.30). Catalysed by serine O-acetyltransferase: Riean_0856, Riean_1628.
2. O-Acetyl-L-serine + Hydrogen sulfide => L-Cysteine. O-Acetyl-L-serine + Hydrogen sulfide <=> L-Cysteine + Acetate (R00897, EC 2.5.1.47). Catalysed by cysteine synthase: Riean_1629.

Further reactions
* Sulfite <=> Hydrogen sulfide. Hydrogen sulfide + 3 NADP+ + 3 H2O <=> Sulfite + 3 NADPH + 3 H+ (R00858, EC 1.8.1.2). Catalysed by sulfite reductase (NADPH) flavoprotein alpha-component: Riean_1684.
* 3'-Phosphoadenylyl sulfate => Adenylyl sulfate. 3'-Phosphoadenylyl sulfate + H2O <=> Adenylyl sulfate + Orthophosphate (R00508, EC 3.1.3.7). Catalysed by bifunctional oligoribonuclease and PAP phosphatase NrnA: Riean_R0027.
* O-Succinyl-L-homoserine + Hydrogen sulfide => Succinate + L-Homocysteine. O-Succinyl-L-homoserine + Hydrogen sulfide <=> L-Homocysteine + Succinate (R01288, EC 2.5.1.-). Catalysed by O-succinylhomoserine sulfhydrylase: Riean_1576.
* Thiosulfate => Sulfite. Thiosulfate + Cyanide ion <=> Sulfite + Thiocyanate (R01931, EC 2.8.1.1). Catalysed by thiosulfate sulfurtransferase: Riean_1310, Riean_1312, Riean_1588.
* L-Homoserine => O-Succinyl-L-homoserine. Succinyl-CoA + L-Homoserine <=> CoA + O-Succinyl-L-homoserine (R01777, EC 2.3.1.46). Catalysed by homoserine O-acetyltransferase/O-succinyltransferase: Riean_1578.

Compounds on the reference map, across all species
Acetate; Succinate; 3'-Phosphoadenylyl sulfate; Adenosine 3',5'-bisphosphate; Sulfate; L-Serine; Acetaldehyde; Sulfur; Sulfite; L-Cysteine; L-Homocysteine; Adenylyl sulfate; Taurine; L-Homoserine; Hydrogen sulfide; Thiosulfate; Methanethiol; Dimethyl sulfide; O-Acetyl-L-serine; O-Succinyl-L-homoserine; Trithionate; Tetrathionate; 2-(Methylthio)ethanesulfonate; S,S-Dimethyl-beta-propiothetin; 3-(Methylthio)propanoate; Dimethyl sulfone; Dimethyl sulfoxide; Methanesulfonic acid; Alkanesulfonate; Polysulfide; 3-(Methylthio)propanoyl-CoA; 3-(Methylthio)acryloyl-CoA

Name of this pathway: Sulfur metabolism - Riemerella anatipestifer ATCC 11845 = DSM 15868
KEGG pathway ran00920
Class: Metabolism > Energy metabolism

Sulfur is an essential element for life and the metabolism of organic sulfur compounds plays an important role in the global sulfur cycle. Sulfur occurs in various oxidation states ranging from +6 in sulfate to -2 in sulfide (H2S). Sulfate reduction can occur in both an energy consuming assimilatory pathway and an energy producing dissimilatory pathway. The assimilatory pathway, which is found in a wide range of organisms, produces reduced sulfur compounds for the biosynthesis of S-containing amino acids and does not lead to direct excretion of sulfide. In the dissimilatory pathway, which is restricted to obligatory anaerobic bacterial and archaeal lineages, sulfate (or sulfur) is the terminal electron acceptor of the respiratory chain producing large quantities of inorganic sulfide. Both pathways start from the activation of sulfate by reaction with ATP to form adenylyl sulfate (APS). In the assimilatory pathway APS is converted to 3'-phosphoadenylyl sulfate (PAPS) and then reduced to sulfite, and sulfite is further reduced to sulfide by the assimilatory sulfite reductase. In the dissimilatory pathway APS is directly reduced to sulfite, and sulfite is further reduced to sulfide by the dissimilatory sulfite reductase. The capacity for oxidation of sulfur is quite widespread among bacteria and archaea, comprising phototrophs and chemolithoautotrophs. The SOX (sulfur-oxidation) system is a well-known sulfur oxidation pathway and is found in both photosynthetic and non-photosynthetic sulfur-oxidizing bacteria. Green sulfur bacteria and purple sulfur bacteria carry out anoxygenic photosynthesis with reduced sulfur compounds such as sulfide and elemental sulfur, as well as thiosulfate (in some species with the SOX system), as the electron donor for photoautotrophic growth. In some chemolithoautotrophic sulfur oxidizers (such as Thiobacillus denitrificans), it has been suggested that dissimilatory sulfur reduction enzymes operate in the reverse direction, forming a sulfur oxidation pathway from sulfite to APS and then to sulfate.

Modules complete in this genome
* Cysteine biosynthesis, serine => cysteine (M00021)
